L-proline biosynthesis in Ancylostoma caninum

Class: Amino-acid biosynthesis. Proteins placed by automatic annotation (unreviewed entries).

Sub-pathway: L-glutamate 5-semialdehyde from L-glutamate
Step 2 of 2: glutamate-5-semialdehyde dehydrogenase (EC 1.2.1.41); glutamate 5-kinase (EC 2.7.2.11). Genes: ANCCAN_00093 (A0A368HD85)
  L-glutamate 5-semialdehyde + phosphate + NADP(+) = L-glutamyl 5-phosphate + NADPH + H(+) [RHEA:19541]
  L-glutamate + ATP = L-glutamyl 5-phosphate + ADP [RHEA:14877]

Sub-pathway: L-glutamate 5-semialdehyde from L-ornithine
Step 1 of 1: ornithine aminotransferase (EC 2.6.1.13). Genes: ANCCAN_04460 (A0A368H1N1)
  a 2-oxocarboxylate + L-ornithine = L-glutamate 5-semialdehyde + an L-alpha-amino acid [RHEA:13877]

Not placed at a step:
Other members. Genes: ANCCAN_28610 (A0A368F425), ANCCAN_16368 (A0A368G3Z7), ANCCAN_13796 (A0A368GB91)
